Pathway: Glyoxylate and dicarboxylate metabolism - Branchiostoma floridae (Florida lancelet)
KEGG pathway bfo00630
Organism: Branchiostoma floridae (Florida lancelet) (Eukaryotes > Animals > other Chordates > Cephalochordates)
Genes are placed on KEGG's reference pathway by orthology. The organism may not use every step.
Class: Metabolism > Carbohydrate metabolism

[Propanoyl-CoA metabolism, propanoyl-CoA => succinyl-CoA (module M00741, complete in this genome)]
(1) Propanoyl-CoA => (S)-Methylmalonyl-CoA. ATP + Propanoyl-CoA + HCO3- <=> ADP + Orthophosphate + (S)-Methylmalonyl-CoA (R01859, EC 6.4.1.3). Catalysed by propionyl-CoA carboxylase alpha subunit: 118428151; propionyl-CoA carboxylase beta subunit: 118430756.
(2) (S)-Methylmalonyl-CoA => (R)-Methylmalonyl-CoA. (R)-Methylmalonyl-CoA <=> (S)-Methylmalonyl-CoA (R02765, EC 5.1.99.1). Catalysed by methylmalonyl-CoA/ethylmalonyl-CoA epimerase: 118409746.
(3) (R)-Methylmalonyl-CoA <=> Succinyl-CoA (R00833, EC 5.4.99.2). Catalysed by methylmalonyl-CoA mutase: 118427472.

[Photorespiration (module M00532, partly present)]
(1) D-Ribulose 1,5-bisphosphate => 2-Phosphoglycolate + 3-Phospho-D-glycerate. Reaction R03140. No gene is listed for this step.
(2) 2-Phosphoglycolate => Glycolate. 2-Phosphoglycolate + H2O <=> Glycolate + Orthophosphate (R01334, EC 3.1.3.18). Catalysed by phosphoglycolate phosphatase: 118413950.
(3) Glycolate + Oxygen <=> Glyoxylate + Hydrogen peroxide (R00475, EC 1.1.3.15). Catalysed by (S)-2-hydroxy-acid oxidase: 118412694, 118412711, 118404147, 118404311, 118404312, 118404315, 118404652, 118406769, 118409066, 118410719, 118410821, 118425576, 118425579, 118426283, 118429723, 118422402, 118431164, 118423607.
(4) Hydrogen peroxide => Oxygen. 2 Hydrogen peroxide <=> Oxygen + 2 H2O (R00009, EC 1.11.1.6). Catalysed by catalase: 118406804.
(5) From the product of step 3: Glyoxylate + L-Glutamate => 2-Oxoglutarate + Glycine. Glycine + 2-Oxoglutarate <=> Glyoxylate + L-Glutamate (R00372, EC 2.6.1.44). Catalysed by alanine-glyoxylate transaminase / serine-glyoxylate transaminase / serine-pyruvate transaminase: 118431110.
* Alternative to step 5: Glyoxylate => Glycine. L-Alanine + Glyoxylate <=> Pyruvate + Glycine (R00369, EC 2.6.1.44). Catalysed by alanine-glyoxylate transaminase / serine-glyoxylate transaminase / serine-pyruvate transaminase: 118431110.
(6) Glycine => L-Serine. 5,10-Methylenetetrahydrofolate + Glycine + H2O <=> Tetrahydrofolate + L-Serine (R00945, EC 2.1.2.1). Catalysed by glycine hydroxymethyltransferase: 118403214, 118403235.
(7) L-Serine + Glyoxylate <=> Hydroxypyruvate + Glycine (R00588, EC 2.6.1.45). Catalysed by alanine-glyoxylate transaminase / serine-glyoxylate transaminase / serine-pyruvate transaminase: 118431110.
(8) Hydroxypyruvate => D-Glycerate. D-Glycerate + NAD+ <=> Hydroxypyruvate + NADH + H+ (R01388, EC 1.1.1.81). Catalysed by glyoxylate/hydroxypyruvate reductase: 118412687. Alternatively: D-Glycerate + NADP+ <=> Hydroxypyruvate + NADPH + H+ (R01392, EC 1.1.1.79, 1.1.1.81). Catalysed by glyoxylate/hydroxypyruvate reductase: 118412687.
(9) D-Glycerate => 3-Phospho-D-glycerate. Reaction R01514. No gene is listed for this step.
(10) From the product of step 7: Glycine => Ammonia. Glycine + Tetrahydrofolate + NAD+ <=> 5,10-Methylenetetrahydrofolate + Ammonia + CO2 + NADH + H+ (R01221, EC 1.4.1.27). Catalysed by glycine cleavage system P protein (glycine dehydrogenase): 118431675; dihydrolipoyl dehydrogenase: 118408598; glycine cleavage system T protein (aminomethyltransferase): 118415317; glycine cleavage system H protein: 118417082.

[Glyoxylate cycle (module M00012, partly present)]
(1) Acetyl-CoA + Oxaloacetate <=> Citrate. Citrate + CoA <=> Acetyl-CoA + H2O + Oxaloacetate (R00351, EC 2.3.3.1). Catalysed by citrate synthase: 118424482.
(2) Citrate <=> cis-Aconitate. Citrate <=> cis-Aconitate + H2O (R01325, EC 4.2.1.3). Catalysed by aconitate hydratase: 118411918, 118429131.
(3) cis-Aconitate <=> Isocitrate. Isocitrate <=> cis-Aconitate + H2O (R01900, EC 4.2.1.3). Catalysed by aconitate hydratase: 118411918, 118429131.
(4) Isocitrate => Glyoxylate. Reaction R00479. No gene is listed for this step.
(5) Acetyl-CoA + Glyoxylate => (S)-Malate. Reaction R00472 or R00473 then R10612. No gene is listed for this step.
(6) (S)-Malate <=> Oxaloacetate. (S)-Malate + NAD+ <=> Oxaloacetate + NADH + H+ (R00342, EC 1.1.1.37). Catalysed by malate dehydrogenase: 118417865; malate dehydrogenase: 118425725.

[Further reactions]
* Acetyl-CoA => Acetoacetyl-CoA. 2 Acetyl-CoA <=> CoA + Acetoacetyl-CoA (R00238, EC 2.3.1.9). Catalysed by acetyl-CoA C-acetyltransferase: 118413432, 118422406, 118422812.
* (2S)-Ethylmalonyl-CoA <=> (2R)-Ethylmalonyl-CoA (R09979, EC 5.1.99.1). Catalysed by methylmalonyl-CoA/ethylmalonyl-CoA epimerase: 118409746.
* Glycolate <=> Glyoxylate. Glycolate + NADP+ <=> Glyoxylate + NADPH + H+ (R00465, EC 1.1.1.79). Catalysed by glyoxylate/hydroxypyruvate reductase: 118412687.
* L-Glutamate => L-Glutamine. ATP + L-Glutamate + Ammonia <=> ADP + Orthophosphate + L-Glutamine (R00253, EC 6.3.1.2). Catalysed by glutamine synthetase: 118421489, 118421490.
* Hydroxypyruvate <=> 2-Hydroxy-3-oxopropanoate (R01394, EC 5.3.1.22). Catalysed by hydroxypyruvate isomerase: 118421810.
* D-Glycerate => 2-Phospho-D-glycerate. D-Glycerate + ATP <=> 2-Phospho-D-glycerate + ADP (R08572, EC 2.7.1.165). Catalysed by glycerate 2-kinase: 118415989.
* Acetate => Acetyl-CoA. ATP + Acetate + CoA <=> AMP + Diphosphate + Acetyl-CoA (R00235, EC 6.2.1.1). Catalysed by acetyl-CoA synthetase: 118409447, 118421444, 118431945.
* 4-Hydroxy-2-oxoglutarate <=> Pyruvate + Glyoxylate (R00470, EC 4.1.3.16). Catalysed by 4-hydroxy-2-oxoglutarate aldolase: 118413704, 118414415.
* N-Formylderivatives => Formate. L-Formylkynurenine + H2O <=> Formate + L-Kynurenine (R01959, EC 3.5.1.9). Catalysed by arylformamidase: 118420512.

[Modules complete in this genome]
* Propanoyl-CoA metabolism, propanoyl-CoA => succinyl-CoA (M00741)
* Glycine cleavage system (M00621)
